Propanoate metabolism in Streptococcus salivarius ERR2221359
Subsystem of AGORA2 Streptococcus salivarius ERR2221359, a genome-scale metabolic model of Streptococcus salivarius ERR2221359, version 2.01. It holds 3 reactions and 3 genes.

reaction | equation | compartment | EC | gene rule | PMID
2-Oxobutanoate formate lyase | 2-Oxobutanoate + CoA → Formate + Propanoyl-CoA | cytosol | 2.3.1.54 | ERR2221359.contigs.RAST.CDS.813 | -
Phosphate acetyltransferase | phosphate + Propanoyl-CoA → CoA + Propanoyl phosphate | cytosol | 2.3.1.8 | ERR2221359.contigs.RAST.CDS.1873 | -
Propionate kinase | ADP + Propanoyl phosphate ⇌ ATP + Propionate | cytosol | 2.7.2.1 | ERR2221359.contigs.RAST.CDS.1314 | -